CTP biosynthesis via salvage pathway in Clostridium puniceum

Class: Pyrimidine metabolism. Proteins placed by automatic annotation (unreviewed entries).

Sub-pathway: CTP from cytidine
Step 1 of 3: uridine/cytidine kinase (EC 2.7.1.48). Genes: udk_4 (CLPUN_28880, A0A1S8TE19)
  cytidine + ATP = CMP + ADP + H(+) [RHEA:24674]
  uridine + ATP = UMP + ADP + H(+) [RHEA:16825]
